A KEGG organism pathway
Organism: Mycolicibacter virginiensis (Prokaryotes > Bacteria > Actinomycetota > Mycolicibacter)
Derived from the reference map by orthology, which does not show that the pathway is active here.

Reactions:
* Benzoyl phosphate => Benzoate. Benzoyl phosphate + H2O <=> Benzoate + Orthophosphate (R01421, EC 3.6.1.7). Catalysed by acylphosphatase: MJO54_15135.
* Parathion => Paraoxon. Parathion + [Reduced NADPH---hemoprotein reductase] + Oxygen <=> Paraoxon + [Oxidized NADPH---hemoprotein reductase] + Sulfur + H2O (R05259, EC 1.14.14.1). Catalysed by cytochrome P450 / NADPH-cytochrome P450 reductase: MJO54_16525.
* Phenol => 4-Hydroxybenzoate. 4-Hydroxybenzoate <=> Phenol + CO2 (R01238, EC 4.1.1.61). Catalysed by flavin prenyltransferase: MJO54_11450.
* Crotonoyl-CoA => (S)-3-Hydroxybutanoyl-CoA. (S)-3-Hydroxybutanoyl-CoA <=> Crotonoyl-CoA + H2O (R03026, EC 4.2.1.17). Catalysed by enoyl-CoA hydratase: MJO54_05830, MJO54_07775, MJO54_12555, MJO54_15855.
* Thiobenzamide => Thiobenzamide S-oxide. Thiobenzamide + Oxygen + NADPH + H+ <=> Thiobenzamide S-oxide + NADP+ + H2O (R07836, EC 1.14.13.-). Catalysed by monooxygenase: MJO54_22790.
* Thiobenzamide S-oxide => Thiobenzamide S,S-dioxide. Thiobenzamide S-oxide + NADPH + H+ + Oxygen <=> Thiobenzamide S,S-dioxide + NADP+ + H2O (R07837, EC 1.14.13.-). Catalysed by monooxygenase: MJO54_22790.
* Benzamide => Benzoate. Benzamide + H2O <=> Benzoate + Ammonia (R05590, EC 3.5.1.4). Catalysed by amidase: MJO54_01015, MJO54_02820, MJO54_08650, MJO54_14885.

Compounds on the reference map, across all species:
Catechol; Anthranilate; Phenol; 4-Hydroxybenzoate; Benzoate; 2,3-Dihydroxybenzoate; 3,4-Dihydroxybenzoate; Benzaldehyde; Aniline; p-Benzoquinone; Benzoyl-CoA; Hydroquinone; 4-Aminobenzoate; 3-Hydroxyanthranilate; 4-Hydroxybenzaldehyde; 4-Hydroxy-3-methoxy-benzaldehyde; 4-Nitrophenol; Crotonoyl-CoA; 1,2,3-Trihydroxybenzene; (S)-3-Hydroxybutanoyl-CoA; Gallate; o-Methoxyphenol; (R)-Mandelate; (S)-Mandelate; 2-Aminophenol; alpha-Oxo-benzeneacetic acid; Phloroglucinol; 2-Maleylacetate; 4-Nitrocatechol; Anthraniloyl-CoA; 4-Hydroxyaniline; Hydroxylaminobenzene; Phenolic phosphate; Benzene-1,2,4-triol; 4-Hydroxybenzoyl-CoA; (S)-4-Hydroxymandelate; 4-Nitrophenyl phosphate; 4-Hydroxyphenylglyoxylate; 2-Pyrone-4,6-dicarboxylate; 2-Aminomuconate semialdehyde; (1E)-4-Oxobut-1-ene-1,2,4-tricarboxylate; 4-Carboxy-2-hydroxymuconate semialdehyde; 2-Amino-5-oxocyclohex-1-enecarbonyl-CoA; 3-O-Methylgallate; Benzoyl phosphate; Vanillyl alcohol; 4-Aminobenzenesulfonate; Terephthalate; Parathion; Aminoparathion; Paraoxon; Diethylthiophosphoric acid; Diethylphosphoric acid; Vanillate; 4-Carboxy-4'-sulfoazobenzene; 4-Sulfocatechol; 3-Sulfomuconate; 4-Sulfolactone; Dihydrophloroglucinol; Nitrobenzene; Nitrosobenzene; 2-Hydroxy-1,4-benzoquinone; (R)-Mandelamide; 1,4-Cyclohexanedione; Benzonitrile; Benzamide; Syringic acid; 3-Nitrophenol; 3-Hydroxyaminophenol; Aminohydroquinone; Phenylboronic acid; o-Nitrobenzoate; o-Hydroxylaminobenzoate; Cyclopropanecarboxylate; Cyclopropanecarboxyl-CoA; 3-Hydroxy-5-oxohexanoate; 3-Hydroxy-5-oxohexanoyl-CoA; Thiobenzamide; Thiobenzamide S-oxide; Thiobenzamide S,S-dioxide; 5-Carboxyvanillic acid; 4-Carboxy-2-hydroxy-6-methoxy-6-oxohexa-2,4-dienoate; 5,5'-Dehydrodivanillate; 2,2',3-Trihydroxy-3'-methoxy-5,5'-dicarboxybiphenyl; 4-[2-(5-Carboxy-2-hydroxy-3-methoxyphenyl)-2-oxoethylidene]-2-hydroxy-2-pentenedioate; 4-Aminocatechol

This pathway is Aminobenzoate degradation - Mycolicibacter virginiensis.
KEGG pathway mvm00627
Class: Metabolism > Xenobiotics biodegradation and metabolism

Related pathways:
* Chlorocyclohexane and chlorobenzene degradation; Benzoate degradation; Tryptophan metabolism
